Adenosylcobalamin biosynthesis in Lysobacter enzymogenes

Class: Cofactor biosynthesis. Proteins placed by automatic annotation (unreviewed entries).

Sub-pathway: adenosylcobalamin from cob(II)yrinate a,c-diamide
Step 2 of 7: corrinoid adenosyltransferase (EC 2.5.1.17). Genes: GLE_3907 (A0A0S2DLD2)
  2 cob(II)yrinate a,c diamide + reduced [electron-transfer flavoprotein] + 2 ATP = 2 adenosylcob(III)yrinate a,c-diamide + 2 triphosphate + oxidized [electron-transfer flavoprotein] + 3 H(+) [RHEA:11528]
  2 cob(II)alamin + reduced [electron-transfer flavoprotein] + 2 ATP = 2 adenosylcob(III)alamin + 2 triphosphate + oxidized [electron-transfer flavoprotein] + 3 H(+) [RHEA:28671]
Step 2 of 7: corrinoid adenosyltransferase (EC 2.5.1.17). Genes: cobO (GLE_4089, A0A0S2DLG9)
  2 cob(II)alamin + reduced [electron-transfer flavoprotein] + 2 ATP = 2 adenosylcob(III)alamin + 2 triphosphate + oxidized [electron-transfer flavoprotein] + 3 H(+) [RHEA:28671]
  2 cob(II)yrinate a,c diamide + reduced [electron-transfer flavoprotein] + 2 ATP = 2 adenosylcob(III)yrinate a,c-diamide + 2 triphosphate + oxidized [electron-transfer flavoprotein] + 3 H(+) [RHEA:11528]
Step 5 of 7: adenosylcobinamide-phosphate guanylyltransferase (EC 2.7.7.62); adenosylcobinamide kinase (EC 2.7.1.156). Genes: cobU (GLE_4084, A0A0S2DLS5)
  adenosylcob(III)inamide phosphate + GTP + H(+) = adenosylcob(III)inamide-GDP + diphosphate [RHEA:22712]
  adenosylcob(III)inamide + GTP = adenosylcob(III)inamide phosphate + GDP + H(+) [RHEA:15765]
  adenosylcob(III)inamide + ATP = adenosylcob(III)inamide phosphate + ADP + H(+) [RHEA:15769]
Step 7 of 7: adenosylcobinamide-GDP ribazoletransferase (EC 2.7.8.26). Genes: cobS (GLE_4081, A0A0S2DM99)
  alpha-ribazole + adenosylcob(III)inamide-GDP = adenosylcob(III)alamin + GMP + H(+) [RHEA:16049]
  alpha-ribazole 5'-phosphate + adenosylcob(III)inamide-GDP = adenosylcob(III)alamin 5'-phosphate + GMP + H(+) [RHEA:23560]

Sub-pathway: precorrin-2 from uroporphyrinogen III
Step 1 of 1: uroporphyrinogen-III C-methyltransferase (EC 2.1.1.107); precorrin-2 dehydrogenase (EC 1.3.1.76); sirohydrochlorin ferrochelatase (EC 4.99.1.4). Genes: cobA (GLE_1230, A0A0S2DDF2)
  uroporphyrinogen III + 2 S-adenosyl-L-methionine = precorrin-2 + 2 S-adenosyl-L-homocysteine + H(+) [RHEA:32459]
  precorrin-2 + NAD(+) = sirohydrochlorin + NADH + 2 H(+) [RHEA:15613]
  siroheme + 2 H(+) = sirohydrochlorin + Fe(2+) [RHEA:24360]

Not placed at a step:
Member: threonine-phosphate decarboxylase (EC 4.1.1.81). Genes: GLE_4086 (A0A0S2DLQ4)
  O-phospho-L-threonine + H(+) = (R)-1-aminopropan-2-yl phosphate + CO2 [RHEA:11492]
Other members. Genes: cobD (GLE_4087, A0A0S2DLG2), cobQ (GLE_4085, A0A0S2DLM4)
